Organism: Phocaeicola massiliensis B84634 = Timone 84634 = DSM 17679 = JCM 13223. Proteins placed by automatic annotation (unreviewed entries).

Sub-pathway: L-serine from 3-phospho-D-glycerate
Step 2 of 3: phosphoserine transaminase (EC 2.6.1.52). Genes: serC (HMPREF1534_01036, U6RK01)
  O-phospho-L-serine + 2-oxoglutarate = 3-phosphooxypyruvate + L-glutamate [RHEA:14329]
  4-(phosphooxy)-L-threonine + 2-oxoglutarate = (R)-3-hydroxy-2-oxo-4-phosphooxybutanoate + L-glutamate [RHEA:16573]
Step 3 of 3: phosphoserine phosphatase (EC 3.1.3.3). Genes: HMPREF1534_00981 (U6RLZ8)
  O-phospho-D-serine + H2O = D-serine + phosphate [RHEA:24873]
  O-phospho-L-serine + H2O = L-serine + phosphate [RHEA:21208]

Pathway: L-serine biosynthesis (amino-acid biosynthesis) in Phocaeicola massiliensis B84634 = Timone 84634 = DSM 17679 = JCM 13223.
